Chlorocyclohexane and chlorobenzene degradation - Shewanella litorisediminis
KEGG pathway slit00361
Organism: Shewanella litorisediminis (Prokaryotes > Bacteria > other Gammaproteobacteria > Shewanella)
Derived from the reference map by orthology, which does not show that the pathway is active here.
Class: Metabolism > Xenobiotics biodegradation and metabolism

Reactions
2,5-Dichloro-carboxymethylenebut-2-en-4-olide => 2,5-Dichloro-4-oxohex-2-enedioate. 2,5-Dichloro-carboxymethylenebut-2-en-4-olide + H2O <=> 2,5-Dichloro-4-oxohex-2-enedioate (R06835, EC 3.1.1.45). Catalysed by carboxymethylenebutenolidase: JQC75_02845.
cis-2-Chloro-4-carboxymethylenebut-2-en-1,4-olide => 2-Chloromaleylacetate. cis-2-Chloro-4-carboxymethylenebut-2-en-1,4-olide + H2O <=> 2-Chloromaleylacetate (R05511, EC 3.1.1.45). Catalysed by carboxymethylenebutenolidase: JQC75_02845.
trans-4-Carboxymethylenebut-2-en-4-olide => 2-Maleylacetate. trans-4-Carboxymethylenebut-2-en-4-olide + H2O <=> 2-Maleylacetate (R06838, EC 3.1.1.45). Catalysed by carboxymethylenebutenolidase: JQC75_02845.
cis-4-Carboxymethylenebut-2-en-4-olide => 2-Maleylacetate. cis-4-Carboxymethylenebut-2-en-4-olide + H2O <=> 2-Maleylacetate (R03893, EC 3.1.1.45). Catalysed by carboxymethylenebutenolidase: JQC75_02845.
Protoanemonin => cis-Acetylacrylate. Protoanemonin + H2O <=> cis-Acetylacrylate (R05510, EC 3.1.1.45). Catalysed by carboxymethylenebutenolidase: JQC75_02845.
2,3,5-Trichlorodienelactone => 2,3,5-Trichloromaleylacetate. 2,3,5-Trichlorodienelactone + H2O <=> 2,3,5-Trichloromaleylacetate (R09136, EC 3.1.1.45). Catalysed by carboxymethylenebutenolidase: JQC75_02845.
